Galactose metabolism in Rahnella contaminans

Class: Carbohydrate metabolism. Proteins placed by automatic annotation (unreviewed entries).

Member: galactokinase (EC 2.7.1.6). Genes: galK (GW579_13510, A0A6M2B656)
  alpha-D-galactose + ATP = alpha-D-galactose 1-phosphate + ADP + H(+) [RHEA:13553]
Member: UDP-glucose--hexose-1-phosphate uridylyltransferase (EC 2.7.7.12). Genes: galT (GW579_13515, A0A6M2B5Y8)
  alpha-D-galactose 1-phosphate + UDP-alpha-D-glucose = alpha-D-glucose 1-phosphate + UDP-alpha-D-galactose [RHEA:13989]
Member: UDP-glucose 4-epimerase (EC 5.1.3.2). Genes: galE (GW579_13520, A0A6M2B6J7)
  UDP-alpha-D-glucose = UDP-alpha-D-galactose [RHEA:22168]
